Clusters of the STRING functional association network
Organism: Cicer arietinum

Mixed, incl. Ferroportin-1, and Splicing factor, RBM39-like: LOC101511226, LOC101503650, LOC101511313, LOC101506612, LOC101497964
Mostly uncharacterized, incl. Protein RETICULATA-related, and Etioplast envelope: LOC101515092, LOC101507700, LOC101510701, LOC101513695, LOC101505551, LOC101502247, LOC101503748, LOC101497962, LOC101502365, LOC101499394, LOC101504840, LOC101501143, LOC101494661, LOC101506186, LOC113783911, LOC101497923, LOC101488496, LOC101490176
Mixed, incl. Etioplast envelope, and Fatty acid transmembrane transporter activity: LOC101507700, LOC101510701, LOC101513695, LOC101502247, LOC101503748, LOC101497962, LOC101499394, LOC101504840, LOC101506186, LOC101497923
Mixed, incl. Fatty acid transmembrane transporter activity, and Gdt1 family: LOC101507700, LOC101510701, LOC101513695, LOC101499394, LOC101497923
Mixed, incl. Protein CHAPERONE-LIKE PROTEIN OF POR1-like, and TRIAD supradomain: LOC101515092, LOC101502365, LOC101501143, LOC113783911, LOC101488496
DNA binding domain, and Expansin, cellulose-binding-like domain superfamily: LOC101513300, LOC101496569, LOC101498660, LOC101504205, LOC101513740, LOC101490340, LOC101490864, LOC101498460, LOC101503258, LOC101503578, LOC101505077, LOC101507353, LOC101511519, LOC101500302, LOC101495954, LOC101501992, LOC101493180, LOC101489172, LOC101509282, LOC101510582, LOC101503199, LOC101509842, LOC101491983, LOC101492326, LOC101494382, LOC101512217, LOC101505353, LOC101495243, LOC101505688, LOC101495567, LOC101510823, LOC101493438, LOC101497541, LOC101509113, LOC101513839, LOC101505486, LOC101510232, LOC101511412, LOC101496076, LOC101500741, LOC101501051, LOC101503062, LOC101497190, LOC101496320, LOC105851868, LOC101502574, LOC101494195, LOC101498880, LOC101504561, LOC101500503, LOC113787197, LOC101502928, WRKY1, expa1
DNA binding domain, and Expansin, cellulose-binding-like domain superfamily: LOC101513300, LOC101496569, LOC101490864, LOC101498460, LOC101507353, LOC101495954, LOC101493180, LOC101489172, LOC101509282, LOC101503199, LOC101509842, LOC101491983, LOC101494382, LOC101512217, LOC101505688, LOC101510823, LOC101493438, LOC101497541, LOC101513839, LOC101510232, LOC101511412, LOC101496076, LOC101500741, LOC101501051, LOC101497190, LOC101496320, LOC105851868, LOC101498880, LOC101504561, LOC101500503, LOC113787197, expa1
Mixed, incl. Expansin, and Zn-cluster domain: LOC101513300, LOC101490864, LOC101498460, LOC101495954, LOC101493180, LOC101489172, LOC101509282, LOC101509842, LOC101494382, LOC101493438, LOC101497541, LOC101513839, LOC101510232, LOC101511412, LOC101496076, LOC101500741, LOC105851868, LOC101498880, LOC101504561, LOC101500503, LOC113787197, expa1
Expansin, and DNA binding domain: LOC101513300, LOC101493438, LOC101497541, LOC101510232, LOC101511412, LOC101496076, LOC105851868, LOC101498880, LOC101504561, LOC101500503, LOC113787197, expa1
Expansin, and DNA binding domain: LOC101510232, LOC101511412, LOC101496076, LOC105851868, LOC101500503, LOC113787197
Mixed, incl. Zn-cluster domain, and Major pollen allergen Lol pI: LOC101498460, LOC101489172, LOC101509282, LOC101509842, LOC101513839, LOC101500741
Mixed, incl. Defense response to nematode, and THH1/TOM1/TOM3 domain: LOC101496569, LOC101503199, LOC101512217, LOC101505688, LOC101497190
Multifunctional methyltransferase subunit Trm112, and DNA methylase, N-6 adenine-specific, conserved site: LOC101506381, LOC101491327, LOC101513820, LOC101504448, LOC101492410, LOC101511642
DNA binding domain: LOC101504205, LOC101513740, LOC101490340, LOC101503578, LOC101505077, LOC101511519, LOC101500302, LOC101501992, LOC101510582, LOC101492326, LOC101505353, LOC101495243, LOC101495567, LOC101509113, LOC101505486, LOC101503062, LOC101502574, LOC101494195, LOC101502928, WRKY1
VQ motif-containing protein 8/17/18/20/21/25, and DNA binding domain: LOC101513740, LOC101490340, LOC101503578, LOC101505077, LOC101511519, LOC101501992, LOC101492326, LOC101495243, LOC101495567, LOC101509113, LOC101505486, LOC101503062
VQ motif-containing protein 8/17/18/20/21/25, and DNA binding domain: LOC101505077, LOC101511519, LOC101495243, LOC101495567, LOC101509113
Mixed, incl. Cellular heat acclimation, and Domain in transcription factors and synapse-associated proteins: LOC101513740, LOC101490340, LOC101503578, LOC101501992, LOC101505486, LOC101503062
DNA binding domain: LOC101504205, LOC101500302, LOC101510582, LOC101505353, WRKY1
Mixed, incl. Disordered region downstream of MFMR, and Protein SODIUM POTASSIUM ROOT DEFECTIVE 1-3/ATX1: LOC101501884, LOC101495893, LOC101502038, LOC101507104, LOC101501211, WRKY40, LOC101509554
Mixed, incl. Potential DNA-binding domain, and GDSL esterase/lipase GLIP1-5/GLL25: LOC101496206, LOC101502577, LOC101515067, LOC101499040, LOC101502865, LOC101503508
Mixed, incl. Chloroquine-resistance transporter-like, and THH1/TOM1/TOM3 domain: LOC101488377, LOC101501340, LOC101515740, LOC101515405, LOC101492516, LOC101502556, LOC101512728, LOC101512415, LOC101491254, LOC101510062, LOC101497315, LOC101499405, LOC101497198, LOC101501833
Chloroquine-resistance transporter-like, and THH1/TOM1/TOM3 domain: LOC101501340, LOC101515740, LOC101515405, LOC101491254, LOC101497315, LOC101499405
Mixed, incl. Virus X resistance protein-like, coiled-coil domain, and WRKY transcription factor, group IIc: LOC101492653, LOC101499569, LOC101505222, LOC101493526, LOC101500561, LOC101500247, LOC101509346, LOC101494956, LOC101500283, LOC101507779, LOC101493917, LOC101495104, LOC101488549, LOC101502225, LOC101504665
RPM1-interacting protein 4/NOI4, and Virus X resistance protein-like, coiled-coil domain: LOC101493526, LOC101494956, LOC101493917, LOC101488549, LOC101504665
Mixed, incl. WRKY transcription factor, group IIc, and Virus X resistance protein-like, coiled-coil domain: LOC101499569, LOC101505222, LOC101500561, LOC101500247, LOC101509346, LOC101507779, LOC101495104
Mixed, incl. GNAT domain, and Betalain biosynthesis: LOC101494299, LOC101500805, LOC101508923, LOC101498012, LOC101505938, LOC101501255, LOC101507363, LOC101505513, LOC101500634, LOC101498254, LOC101491121, LOC101496624, LOC101491125, LOC101514012, LOC101499047, LOC101514892, LOC101503053, LOC101513475, LOC101503512, LOC101511657, LOC101502349, LOC101501502, LOC101507507, LOC101503519, LOC101495459, LOC101495669, LOC101513700, LOC101490170, LOC101493642, LOC101488763, LOC101498957, LOC101515255, LOC101492666, LOC101499283, LOC101510298, LOC101496899, LOC101504953, LOC101513973, LOC101490539, LOC101515494, LOC101494859, LOC101515300, LOC101505085, LOC101509485, LOC101509713, LOC101505667, LOC101497856, LOC101504263, LOC101490347, LOC101508780, LOC101510832, LOC101514971, LOC101510411, LOC101513280, LOC101497246, LOC101498757
Mostly uncharacterized, incl. BT1 family, and CP12 domain: LOC101494299, LOC101500805, LOC101508923, LOC101498012, LOC101501255, LOC101500634, LOC101498254, LOC101491121, LOC101496624, LOC101491125, LOC101514012, LOC101503053, LOC101513475, LOC101503512, LOC101511657, LOC101502349, LOC101501502, LOC101507507, LOC101503519, LOC101495459, LOC101495669, LOC101513700, LOC101490170, LOC101493642, LOC101488763, LOC101515255, LOC101492666, LOC101499283, LOC101510298, LOC101496899, LOC101513973, LOC101490539, LOC101494859, LOC101515300, LOC101509485, LOC101509713, LOC101505667, LOC101497856, LOC101504263, LOC101508780, LOC101514971, LOC101510411, LOC101513280, LOC101497246
Mostly uncharacterized, incl. CP12 domain, and Protein Thf1: LOC101494299, LOC101500805, LOC101508923, LOC101501255, LOC101500634, LOC101498254, LOC101491121, LOC101496624, LOC101491125, LOC101503053, LOC101513475, LOC101503512, LOC101511657, LOC101502349, LOC101501502, LOC101507507, LOC101495459, LOC101495669, LOC101490170, LOC101493642, LOC101488763, LOC101515255, LOC101492666, LOC101499283, LOC101510298, LOC101496899, LOC101513973, LOC101490539, LOC101494859, LOC101515300, LOC101509713, LOC101505667, LOC101497856, LOC101504263, LOC101508780, LOC101514971, LOC101510411
Mostly uncharacterized, incl. CP12 domain, and Protein Thf1: LOC101494299, LOC101500805, LOC101508923, LOC101501255, LOC101500634, LOC101498254, LOC101491121, LOC101496624, LOC101491125, LOC101503053, LOC101513475, LOC101503512, LOC101511657, LOC101502349, LOC101501502, LOC101507507, LOC101495459, LOC101495669, LOC101490170, LOC101493642, LOC101488763, LOC101492666, LOC101510298, LOC101496899, LOC101513973, LOC101494859, LOC101515300, LOC101509713, LOC101505667, LOC101497856, LOC101514971, LOC101510411
Mixed, incl. CP12 domain, and Protein CHAPERONE-LIKE PROTEIN OF POR1-like: LOC101500805, LOC101501255, LOC101500634, LOC101498254, LOC101496624, LOC101491125, LOC101503053, LOC101503512, LOC101511657, LOC101502349, LOC101495669, LOC101490170, LOC101493642, LOC101513973, LOC101494859, LOC101515300, LOC101509713, LOC101510411
Mixed, incl. CP12 domain, and Protein CHAPERONE-LIKE PROTEIN OF POR1-like: LOC101500805, LOC101500634, LOC101498254, LOC101491125, LOC101503053, LOC101503512, LOC101511657, LOC101495669, LOC101493642, LOC101513973, LOC101494859, LOC101509713, LOC101510411
Mixed, incl. Protein CHAPERONE-LIKE PROTEIN OF POR1-like , and CP12 domain: LOC101500634, LOC101498254, LOC101503512, LOC101495669, LOC101513973, LOC101510411
Mostly uncharacterized, incl. CGLD27-like, and Protein Thf1: LOC101494299, LOC101508923, LOC101491121, LOC101513475, LOC101501502, LOC101507507, LOC101495459, LOC101488763, LOC101492666, LOC101510298, LOC101496899, LOC101505667, LOC101497856, LOC101514971
Mixed, incl. Protein Thf1, and Protein of unknown function DUF4079: LOC101494299, LOC101508923, LOC101491121, LOC101501502, LOC101510298, LOC101497856
Mixed, incl. Non-membrane spanning protein tyrosine kinase activity, and Type II CAAX prenyl endopeptidase Rce1-like: LOC101515255, LOC101499283, LOC101490539, LOC101504263, LOC101508780
Mixed, incl. Folate-biopterin transporter, and DCD domain-containing protein NRP-like: LOC101498012, LOC101514012, LOC101503519, LOC101513700, LOC101509485, LOC101513280, LOC101497246
Mixed, incl. Oligosaccharyltransferase complex, and Post-translational protein targeting to membrane, translocation: LOC101504194, LOC101511164, LOC101505261, LOC101491707, LOC101493358, LOC101512885, LOC101491607, LOC101503804, LOC101515504, LOC101504771, LOC101491839, LOC101497706, LOC101503824, LOC101496514, LOC101491021, LOC101512511, LOC101505112, LOC101513271, LOC101503525, LOC101500446, LOC101502563, LOC101510392, LOC101496671, LOC101494504, LOC101493237, LOC101506017, LOC101493126, LOC101491483, LOC101507135, LOC101513449, LOC101506930, LOC101504777, LOC101502211, LOC101489932, LOC101496699, LOC101509868, LOC101500448, LOC101498762, LOC101498867
Mixed, incl. Betalain biosynthesis, and Acetyltransferase (GNAT) domain: LOC101505938, LOC101507363, LOC101505513, LOC101499047, LOC101514892, LOC101498957, LOC101504953, LOC101515494, LOC101505085, LOC101490347, LOC101510832, LOC101498757
Betalain biosynthesis, and Acetyltransferase NSI-like: LOC101505938, LOC101507363, LOC101505513, LOC101499047, LOC101515494, LOC101505085
Mixed, incl. Oligosaccharyltransferase complex, and Post-translational protein targeting to membrane, translocation: LOC101511164, LOC101491707, LOC101493358, LOC101512885, LOC101491607, LOC101503804, LOC101515504, LOC101504771, LOC101491839, LOC101496514, LOC101491021, LOC101512511, LOC101505112, LOC101513271, LOC101503525, LOC101500446, LOC101502563, LOC101510392, LOC101496671, LOC101494504, LOC101493237, LOC101506017, LOC101493126, LOC101491483, LOC101507135, LOC101513449, LOC101506930, LOC101502211, LOC101489932, LOC101496699, LOC101509868, LOC101498762
